Fatty acid beta-oxidation in Branchiostoma lanceolatum

Class: Lipid metabolism. Proteins placed by automatic annotation (unreviewed entries).

Member: carnitine O-palmitoyltransferase (EC 2.3.1.21). Genes: CPT1A (BLAG_LOCUS11042, A0A8J9ZB36)
  (R)-carnitine + hexadecanoyl-CoA = O-hexadecanoyl-(R)-carnitine + CoA [RHEA:12661]
Member: enoyl-CoA hydratase (EC 4.2.1.17); long-chain-3-hydroxyacyl-CoA dehydrogenase (EC 1.1.1.211). Genes: HADHA (BLAG_LOCUS13300, A0A8K0EJD8)
  a (3S)-3-hydroxyacyl-CoA = a (2E)-enoyl-CoA + H2O [RHEA:16105]
  a 4-saturated-(3S)-3-hydroxyacyl-CoA = a (3E)-enoyl-CoA + H2O [RHEA:20724]
  (3S)-hydroxyhexadecanoyl-CoA + NAD(+) = 3-oxohexadecanoyl-CoA + NADH + H(+) [RHEA:31159]
  (3S)-hydroxydecanoyl-CoA + NAD(+) = 3-oxodecanoyl-CoA + NADH + H(+) [RHEA:31187]
  (3S)-hydroxyoctanoyl-CoA + NAD(+) = 3-oxooctanoyl-CoA + NADH + H(+) [RHEA:31195]
  (3S)-hydroxyhexadecanoyl-CoA = (2E)-hexadecenoyl-CoA + H2O [RHEA:31163]
  (3S)-hydroxytetradecanoyl-CoA + NAD(+) = 3-oxotetradecanoyl-CoA + NADH + H(+) [RHEA:31167]
  (3S)-3-hydroxydodecanoyl-CoA + NAD(+) = 3-oxododecanoyl-CoA + NADH + H(+) [RHEA:31179]
  (3S)-3-hydroxydodecanoyl-CoA = (2E)-dodecenoyl-CoA + H2O [RHEA:31075]
  (3S)-hydroxyoctanoyl-CoA = (2E)-octenoyl-CoA + H2O [RHEA:31199]
  1'-[1,2-di-(9Z,12Z-octadecadienoyl)-sn-glycero-3-phospho]-3'-[1-(9Z,12Z-octadecadienoyl)-sn-glycero-3-phospho]-glycerol + (9Z,12Z)-octadecadienoyl-CoA = 1',3'-bis-[1,2-di-(9Z,12Z-octadecadienoyl)-sn-glycero-3-phospho]-glycerol + CoA [RHEA:43672]
  1'-[1,2-di-(9Z,12Z-octadecadienoyl)-sn-glycero-3-phospho]-3'-[1-(9Z,12Z-octadecadienoyl)-sn-glycero-3-phospho]-glycerol + hexadecanoyl-CoA = 1'-[1,2-di-(9Z,12Z-octadecadienoyl)-sn-glycero-3-phospho]-3'-[1-(9Z,12Z-octadecadienoyl)-2-hexadecanoyl-sn-glycero-3-phospho]-glycerol + CoA [RHEA:43680]
  a long-chain (3S)-3-hydroxy fatty acyl-CoA + NAD(+) = a long-chain 3-oxo-fatty acyl-CoA + NADH + H(+) [RHEA:52656]
  1'-[1,2-di-(9Z,12Z-octadecadienoyl)-sn-glycero-3-phospho]-3'-[1-(9Z,12Z-octadecadienoyl)-sn-glycero-3-phospho]-glycerol + (9Z)-octadecenoyl-CoA = 1'-[1,2-di-(9Z,12Z-octadecadienoyl)-sn-glycero-3-phospho]-3'-[1-(9Z,12Z-octadecadienoyl)-2-(9Z-octadecenoyl)-sn-glycero-3-phospho]-glycerol + CoA [RHEA:43676]
Member: carnitine O-octanoyltransferase (EC 2.3.1.137). Genes: CROT (BLAG_LOCUS3223, A0A8J9VEK8), CROT (BLAG_LOCUS3304, A0A8J9VFG5), CROT (BLAG_LOCUS3291, A0A8J9YRG5)
  octanoyl-CoA + (R)-carnitine = O-octanoyl-(R)-carnitine + CoA [RHEA:17177]
  4,8-dimethylnonanoyl-CoA + (R)-carnitine = O-4,8-dimethylnonanoyl-(R)-carnitine + CoA [RHEA:44860]
Member: 3-hydroxyacyl-CoA dehydrogenase (EC 1.1.1.35); enoyl-CoA hydratase (EC 4.2.1.17); Delta(3)-Delta(2)-enoyl-CoA isomerase (EC 5.3.3.8). Genes: EHHADH (BLAG_LOCUS4083, A0A8J9WGZ9)
  a (3S)-3-hydroxyacyl-CoA + NAD(+) = a 3-oxoacyl-CoA + NADH + H(+) [RHEA:22432]
  a 4-saturated-(3S)-3-hydroxyacyl-CoA = a (3E)-enoyl-CoA + H2O [RHEA:20724]
  a (3E)-enoyl-CoA = a 4-saturated (2E)-enoyl-CoA [RHEA:45228]
  a (3Z)-enoyl-CoA = a 4-saturated (2E)-enoyl-CoA [RHEA:45900]
  (3S)-hydroxyhexadecanoyl-CoA + NAD(+) = 3-oxohexadecanoyl-CoA + NADH + H(+) [RHEA:31159]
  (3S)-hydroxyhexanoyl-CoA = (2E)-hexenoyl-CoA + H2O [RHEA:30547]
  (3S)-hydroxydecanoyl-CoA = (2E)-decenoyl-CoA + H2O [RHEA:31191]
  (3S)-hydroxydecanoyl-CoA + NAD(+) = 3-oxodecanoyl-CoA + NADH + H(+) [RHEA:31187]
  (3E)-decenoyl-CoA = (2E)-decenoyl-CoA [RHEA:45752]
  (3E)-hexenoyl-CoA = (2E)-hexenoyl-CoA [RHEA:45736]
  (3S)-hydroxyhexadecanoyl-CoA = (2E)-hexadecenoyl-CoA + H2O [RHEA:31163]
  (3Z)-hexenoyl-CoA = (2E)-hexenoyl-CoA [RHEA:45748]
  (3E,5Z)-tetradecadienoyl-CoA = (2E,5Z)-tetradecadienoyl-CoA [RHEA:47464]
  (3E,5Z)-octadienoyl-CoA = (2E,5Z)-octadienoyl-CoA [RHEA:49932]
  (2E)-hexadecenedioyl-CoA + H2O = (3S)-hydroxyhexadecanedioyl-CoA [RHEA:40259]
  (2S,3S)-3-hydroxy-2-methylbutanoyl-CoA = (2E)-2-methylbut-2-enoyl-CoA + H2O [RHEA:31119]
  (3S)-hydroxyhexadecanedioyl-CoA + NAD(+) = 3-oxohexadecanedioyl-CoA + NADH + H(+) [RHEA:40267]
Member: 3-hydroxyacyl-CoA dehydrogenase (EC 1.1.1.35); enoyl-CoA hydratase (EC 4.2.1.17); Delta(3)-Delta(2)-enoyl-CoA isomerase (EC 5.3.3.8). Genes: EHHADH (BLAG_LOCUS11550, A0A8J9ZAR5)
  a (3S)-3-hydroxyacyl-CoA + NAD(+) = a 3-oxoacyl-CoA + NADH + H(+) [RHEA:22432]
  a 4-saturated-(3S)-3-hydroxyacyl-CoA = a (3E)-enoyl-CoA + H2O [RHEA:20724]
  a (3E)-enoyl-CoA = a 4-saturated (2E)-enoyl-CoA [RHEA:45228]
  a (3Z)-enoyl-CoA = a 4-saturated (2E)-enoyl-CoA [RHEA:45900]
  (3S)-hydroxyhexadecanoyl-CoA + NAD(+) = 3-oxohexadecanoyl-CoA + NADH + H(+) [RHEA:31159]
  (3S)-hydroxyhexanoyl-CoA = (2E)-hexenoyl-CoA + H2O [RHEA:30547]
  (3S)-hydroxydecanoyl-CoA = (2E)-decenoyl-CoA + H2O [RHEA:31191]
  (3S)-hydroxydecanoyl-CoA + NAD(+) = 3-oxodecanoyl-CoA + NADH + H(+) [RHEA:31187]
  (3E)-decenoyl-CoA = (2E)-decenoyl-CoA [RHEA:45752]
  (3E)-hexenoyl-CoA = (2E)-hexenoyl-CoA [RHEA:45736]
  (3S)-hydroxyhexadecanoyl-CoA = (2E)-hexadecenoyl-CoA + H2O [RHEA:31163]
  (3E,5Z)-octadienoyl-CoA = (2E,5Z)-octadienoyl-CoA [RHEA:49932]
  (3Z)-hexenoyl-CoA = (2E)-hexenoyl-CoA [RHEA:45748]
  (3E,5Z)-tetradecadienoyl-CoA = (2E,5Z)-tetradecadienoyl-CoA [RHEA:47464]
  (3S)-hydroxyhexadecanedioyl-CoA + NAD(+) = 3-oxohexadecanedioyl-CoA + NADH + H(+) [RHEA:40267]
  (2S,3S)-3-hydroxy-2-methylbutanoyl-CoA = (2E)-2-methylbut-2-enoyl-CoA + H2O [RHEA:31119]
  (2E)-hexadecenedioyl-CoA + H2O = (3S)-hydroxyhexadecanedioyl-CoA [RHEA:40259]
Member. Genes: CPT2 (BLAG_LOCUS5198, A0A8J9YTX8), CROT (BLAG_LOCUS18585, A0A8J9ZUY7)
  4,8-dimethylnonanoyl-CoA + (R)-carnitine = O-4,8-dimethylnonanoyl-(R)-carnitine + CoA [RHEA:44860]
Member. Genes: ECH1 (BLAG_LOCUS16876, A0A8J9ZRL2)
  (3E,5Z,8Z,11Z,14Z)-eicosapentaenoyl-CoA = (2E,4E,8Z,11Z,14Z)-eicosapentaenoyl-CoA [RHEA:45224]
  (3E,5Z)-octadienoyl-CoA = (2E,4E)-octadienoyl-CoA [RHEA:45244]
Member. Genes: ECH1 (BLAG_LOCUS20270, A0A8K0A376)
  (3E,5Z)-octadienoyl-CoA = (2E,4E)-octadienoyl-CoA [RHEA:45244]
  (3E,5Z,8Z,11Z,14Z)-eicosapentaenoyl-CoA = (2E,4E,8Z,11Z,14Z)-eicosapentaenoyl-CoA [RHEA:45224]
Other members. Genes: HSD17B4 (BLAG_LOCUS14224, A0A8J9ZJZ8)
